One subsystem of kmar (Kluyveromyces_marxianus-GEM), a genome-scale metabolic model of Kluyveromyces marxianus: 13 reactions and 11 genes.

1. R00489 C3 (L-Aspartate=>beta-Alanine+CO2)
   L-Aspartate -> CO2 + beta-Alanine  (cytoplasm)
   Genes: COBRAProtein373

2. R02473 C3 (ATP+(R)-Pantoate+beta-Alanine=>AMP+Diphosphate+Pantothenate)
   ATP + beta-Alanine + (R)-Pantoate -> AMP + Diphosphate + Pantothenate  (cytoplasm)
   Genes: COBRAProtein760

3. R03018 C3 (ATP+Pantothenate=>ADP+D-4'-Phosphopantothenate)
   Pantothenate + ATP -> D-4'-Phosphopantothenate + ADP  (cytoplasm)
   Genes: COBRAProtein8

4. R04231 C3 (CTP+D-4'-Phosphopantothenate+L-Cysteine=>CMP+Diphosphate+(R)-4'-Phosphopantothenoyl-L-cysteine)
   D-4'-Phosphopantothenate + L-Cysteine + CTP -> (R)-4'-Phosphopantothenoyl-L-cysteine + Diphosphate + CMP  (cytoplasm)
   Genes: COBRAProtein793

5. R03269 C3 ((R)-4'-Phosphopantothenoyl-L-cysteine=>Pantetheine4'-phosphate+CO2)
   (R)-4'-Phosphopantothenoyl-L-cysteine -> Pantetheine 4'-phosphate + CO2  (cytoplasm)
   Genes: COBRAProtein630

6. R03035 C3 (ATP+Pantetheine4'-phosphate=>Diphosphate+Dephospho-CoA)
   Pantetheine 4'-phosphate + ATP -> Diphosphate + Dephospho-CoA  (cytoplasm)
   Genes: COBRAProtein808

7. R03036 C3 (Dephospho-CoA+H2O=>Pantetheine4'-phosphate+AMP)
   H2O + Dephospho-CoA -> Pantetheine 4'-phosphate + AMP  (cytoplasm)
   Genes: COBRAProtein99

8. R00130 C3 (ATP+Dephospho-CoA=>ADP+CoA)
   ATP + Dephospho-CoA -> CoA + ADP  (cytoplasm)
   Genes: COBRAProtein597

9. R04230 C3 (ATP+D-4'-Phosphopantothenate+L-Cysteine=>AMP+Diphosphate+(R)-4'-Phosphopantothenoyl-L-cysteine)
   D-4'-Phosphopantothenate + ATP + L-Cysteine -> (R)-4'-Phosphopantothenoyl-L-cysteine + AMP + Diphosphate  (cytoplasm)
   Genes: COBRAProtein793

10. R01214 C3 (L-Valine+2-Oxoglutarate<=>3-Methyl-2-oxobutanoicacid+L-Glutamate)
   L-Valine + 2-Oxoglutarate <-> L-Glutamate + 3-Methyl-2-oxobutanoic acid  (cytoplasm)
   Genes: COBRAProtein89

11. R01214 C4 (L-Valine+2-Oxoglutarate<=>3-Methyl-2-oxobutanoicacid+L-Glutamate)
   2-Oxoglutarate + L-Valine <-> L-Glutamate + 3-Methyl-2-oxobutanoic acid  (mitochondrion)
   Genes: COBRAProtein89

12. R01226 C4 (5,10-Methylenetetrahydrofolate+3-Methyl-2-oxobutanoicacid+H2O=>Tetrahydrofolate+2-Dehydropantoate)
   5,10-Methylenetetrahydrofolate + 3-Methyl-2-oxobutanoic acid + H2O -> Tetrahydrofolate + 2-Dehydropantoate  (mitochondrion)
   Genes: COBRAProtein145

13. R02472 C3 ((R)-Pantoate+NADP+<=>2-Dehydropantoate+NADPH+H+)
   NADP+ + (R)-Pantoate <-> H+ + 2-Dehydropantoate + NADPH  (cytoplasm)
   Genes: COBRAProtein372

Genes: COBRAProtein760, COBRAProtein793, COBRAProtein373, COBRAProtein145, COBRAProtein8, COBRAProtein630, COBRAProtein808, COBRAProtein89, COBRAProtein99, COBRAProtein597, COBRAProtein372

Subsystem: Pantothenate and CoA biosynthesis